Malonyl-CoA biosynthesis in Accipiter nisus

Class: Lipid metabolism. Proteins placed by automatic annotation (unreviewed entries).

Other members. Genes: ENSANIG00000001341.1 (A0A8B9M154), ENSANIG00000009987.1 (A0A8B9NJ21)
